Organism: Digitaria exilis
Source: MapMan bin assignment (PLAZA 5.0)

Genes assigned to this bin (2):
- Dexi9A01G0015470
- Dexi9B01G0013010

MapMan bin: Protein biosynthesis > ribosome biogenesis > small ribosomal subunit (SSU) > SSU processome > pre-40S ribosomal subunit nuclear assembly > assembly factor (Rrp9/YAO1)
Identifier: 17.1.3.2.1.8
Parent bin: Protein biosynthesis > ribosome biogenesis > small ribosomal subunit (SSU) > SSU processome > pre-40S ribosomal subunit nuclear assembly
